Isopentenyl diphosphate biosynthesis via DXP pathway in Clostridium saccharobutylicum DSM 13864

Class: Isoprenoid biosynthesis. Proteins placed by automatic annotation (unreviewed entries).

Sub-pathway: isopentenyl diphosphate from 1-deoxy-D-xylulose 5-phosphate
Step 1 of 6: 1-deoxy-D-xylulose-5-phosphate reductoisomerase (EC 1.1.1.267). Genes: dxr (CLSA_c14170, U5MPD2)
  2-C-methyl-D-erythritol 4-phosphate + NADP(+) = 1-deoxy-D-xylulose 5-phosphate + NADPH + H(+) [RHEA:13717]
Step 2 of 6: 2-C-methyl-D-erythritol 4-phosphate cytidylyltransferase (EC 2.7.7.60). Genes: ispD (CLSA_c01780, U5MNG4)
  2-C-methyl-D-erythritol 4-phosphate + CTP + H(+) = 4-CDP-2-C-methyl-D-erythritol + diphosphate [RHEA:13429]
Step 3 of 6: 4-(cytidine 5'-diphospho)-2-C-methyl-D-erythritol kinase (EC 2.7.1.148). Genes: ispE (CLSA_c04900, U5MLW5)
  4-CDP-2-C-methyl-D-erythritol + ATP = 4-CDP-2-C-methyl-D-erythritol 2-phosphate + ADP + H(+) [RHEA:18437]
Step 4 of 6: 2-C-methyl-D-erythritol 2,4-cyclodiphosphate synthase (EC 4.6.1.12). Genes: ispF (CLSA_c03290, U5MKT2)
  4-CDP-2-C-methyl-D-erythritol 2-phosphate = 2-C-methyl-D-erythritol 2,4-cyclic diphosphate + CMP [RHEA:23864]
Step 5 of 6: (E)-4-hydroxy-3-methylbut-2-enyl-diphosphate synthase (flavodoxin) (EC 1.17.7.3). Genes: ispG (CLSA_c14360, U5MS28)
  (2E)-4-hydroxy-3-methylbut-2-enyl diphosphate + oxidized [flavodoxin] + H2O + 2 H(+) = 2-C-methyl-D-erythritol 2,4-cyclic diphosphate + reduced [flavodoxin] [RHEA:43604]
Step 6 of 6: 4-hydroxy-3-methylbut-2-enyl diphosphate reductase (EC 1.17.7.4). Genes: ispH2 (CLSA_c22330, U5MRH4)
  dimethylallyl diphosphate + 2 oxidized [2Fe-2S]-[ferredoxin] + H2O = (2E)-4-hydroxy-3-methylbut-2-enyl diphosphate + 2 reduced [2Fe-2S]-[ferredoxin] + 2 H(+) [RHEA:24825]
  isopentenyl diphosphate + 2 oxidized [2Fe-2S]-[ferredoxin] + H2O = (2E)-4-hydroxy-3-methylbut-2-enyl diphosphate + 2 reduced [2Fe-2S]-[ferredoxin] + 2 H(+) [RHEA:24488]
